Organism: Gallaecimonas mangrovi HK-28, genome GCF_003367375.1 (Gammaproteobacteria); 3 of 4 orthologous groups of one pathway present.

- ProB, Glutamate 5-kinase (COG0263; EC 2.7.2.11): DW350_RS08445 (WP_115718441.1, 371 aa)
  L-glutamate + ATP = L-glutamyl 5-phosphate + ADP
- ProA, Gamma-glutamyl phosphate reductase (COG0014; EC 1.2.1.41): DW350_RS08450 (WP_115720597.1, 415 aa)
  L-glutamate 5-semialdehyde + phosphate + NADP(+) = L-glutamyl 5-phosphate + NADPH + H(+)
- ProC, Pyrroline-5-carboxylate reductase (COG0345; EC 1.5.1.2): DW350_RS16100 (WP_115719919.1, 271 aa)
  (1) L-proline + NAD(+) = (S)-1-pyrroline-5-carboxylate + NADH + 2 H(+). (2) L-proline + NADP(+) = (S)-1-pyrroline-5-carboxylate + NADPH + 2 H(+)
Not found in this genome: OCDMu (COG2423)

Pathway or system: Proline biosynthesis.
